# Protein modification > phosphorylation > protein serine/threonine phosphatase superfamily > PPP Fe-Zn-dependent phosphatase families > PP2A-class  phosphatase complexes > regulatory component B2

Organism: Allium sativum
Source: MapMan bin assignment (PLAZA 5.0)

Genes assigned to this bin (7):
Asa6G00935, Asa0G01608, Asa0G04185, Asa2G05992, Asa4G05599, Asa0G04635, Asa6G02819

Identifier: 18.4.25.1.2.4
Parent bin: Protein modification > phosphorylation > protein serine/threonine phosphatase superfamily > PPP Fe-Zn-dependent phosphatase families > PP2A-class  phosphatase complexes
